AGORA2 Bacillus simplex ERR2221243: Ubiquinone and other terpenoid-quinone biosynthesis
Organism: Bacillus simplex ERR2221243
20 reactions and 11 genes.

reaction | equation | compartment | EC | gene rule | PMID
AMMQT8: S-adenosylmethione:2-demthylmenaquinone methyltransferase (menaquinone 8) | 2-Demethylmenaquinone 8 + S-Adenosyl-L-methionine => S-Adenosyl-L-homocysteine + proton + Menaquinone 8 | cytosol | - | ERR2221243.contigs.RAST.CDS.5233 or ERR2221243.contigs.RAST.CDS.1609 | -
PHYQS: 2-heptaprenyl-1,4-naphthoquinone methyltransferase (EC 2.1.1.163) | S-Adenosyl-L-methionine + Demethylphylloquinone <=> S-Adenosyl-L-homocysteine + proton + phylloquinone | cytosol | 2.1.1.- | ERR2221243.contigs.RAST.CDS.5233 or ERR2221243.contigs.RAST.CDS.1609 | -
CHRPL: Chorismate pyruvate lyase | chorismate => 4-hydroxybenzoate + Pyruvate | cytosol | 4.1.3.40 | - | -
HBZOPT: Hydroxybenzoate octaprenyltransferase | 4-hydroxybenzoate + all-trans-Octaprenyl diphosphate => 3-Octaprenyl-4-hydroxybenzoate + Diphosphate | cytosol | 2.5.1.39 | - | -
OPHBDC: Octaprenyl-hydroxybenzoate decarboxylase | 3-Octaprenyl-4-hydroxybenzoate + proton => 2-Octaprenylphenol + Carbon dioxide | cytosol | 4.1.1.- | ERR2221243.contigs.RAST.CDS.290 | -
OPHHX3: 2-Octaprenylphenol hydroxylase (anaerobic) | 2-Octaprenylphenol + 2 ATP + 3 Water + Nicotinamide adenine dinucleotide => 2-Octaprenyl-6-hydroxyphenol + 2 ADP + 3 proton + Nicotinamide adenine dinucleotide - reduced + 2 hydrogenphosphate | cytosol | - | - | -
OHPHM: 2-octaprenyl-6-hydroxyphenol methylase | 2-Octaprenyl-6-hydroxyphenol + S-Adenosyl-L-methionine => 2-Octaprenyl-6-methoxyphenol + S-Adenosyl-L-homocysteine + proton | cytosol | 2.1.1.222, 2.1.1.64 | - | -
OMPHHX3: 2-octaprenyl-6-methoxyphenol hydroxylase (anaerobic) | 2-Octaprenyl-6-methoxyphenol + 2 ATP + 3 Water + Nicotinamide adenine dinucleotide => 2-Octaprenyl-6-methoxy-1,4-benzoquinol + 2 ADP + 3 proton + Nicotinamide adenine dinucleotide - reduced + 2 hydrogenphosphate | cytosol | 1.14.13.- | - | -
OMBZLM: 2-Octaprenyl-6-methoxy-benzoquinol methylase | 2-Octaprenyl-6-methoxy-1,4-benzoquinol + S-Adenosyl-L-methionine => 2-Octaprenyl-3-methyl-6-methoxy- 1,4-benzoquinol + S-Adenosyl-L-homocysteine + proton | cytosol | 2.1.1.201 | - | -
OMMBLHX3: 2-Octaprenyl-3-methyl-6-methoxy-1,4-benzoquinol hydroxylase (anaerobic) | 2-Octaprenyl-3-methyl-6-methoxy- 1,4-benzoquinol + 2 ATP + 3 Water + Nicotinamide adenine dinucleotide => 2-Octaprenyl-3-methyl-5-hydroxy-6-methoxy-1,4-benzoquinol + 2 ADP + 3 proton + Nicotinamide adenine dinucleotide - reduced + 2 hydrogenphosphate | cytosol | 1.14.13.- | - | -
DMQMT: 3-Dimethylubiquinonol 3-methyltransferase | 2-Octaprenyl-3-methyl-5-hydroxy-6-methoxy-1,4-benzoquinol + S-Adenosyl-L-methionine => S-Adenosyl-L-homocysteine + proton + Ubiquinol-8 | cytosol | 2.1.1.64 | - | -
ICHORS: isochorismate synthase | chorismate <=> Isochorismate | cytosol | 5.4.99.6 | ERR2221243.contigs.RAST.CDS.1946 or ERR2221243.contigs.RAST.CDS.1946 | -
SEPHCHS: 2-succinyl-5-enolpyruvyl-6-hydroxy-3-cyclohexene-1-carboxylic-acid synthase | 2-Oxoglutarate + proton + Isochorismate => 2-Succinyl-5-enolpyruvyl-6-hydroxy-3-cyclohexene-1-carboxylate + Carbon dioxide | cytosol | 2.2.1.9 | ERR2221243.contigs.RAST.CDS.1945 | -
SHCHCS3: 2-succinyl-6-hydroxy-2,4-cyclohexadiene-1-carboxylate synthase | 2-Succinyl-5-enolpyruvyl-6-hydroxy-3-cyclohexene-1-carboxylate => 2-Succinyl-6-hydroxy-2,4-cyclohexadiene-1-carboxylate + Pyruvate | cytosol | 4.2.99.20 | ERR2221243.contigs.RAST.CDS.1944 | -
SUCBZS: O-succinylbenzoate-CoA synthase | 2-Succinyl-6-hydroxy-2,4-cyclohexadiene-1-carboxylate => Water + o-Succinylbenzoate | cytosol | 4.2.1.- | ERR2221243.contigs.RAST.CDS.460 or ERR2221243.contigs.RAST.CDS.1248 or ERR2221243.contigs.RAST.CDS.1941 | -
SUCBZL: o-succinylbenzoate-CoA ligase | ATP + Coenzyme A + o-Succinylbenzoate => AMP + Diphosphate + O-Succinylbenzoyl-CoA | cytosol | 6.2.1.26 | ERR2221243.contigs.RAST.CDS.1942 | -
DHNAS: 1,4-dihydroxy-2-naphthoyl-CoA synthase | proton + O-Succinylbenzoyl-CoA => 1,4-Dihydroxy-2-naphthoyl-CoA + Water | cytosol | - | ERR2221243.contigs.RAST.CDS.1943 | -
NPHS: naphthoate synthase | O-Succinylbenzoyl-CoA => Coenzyme A + 1,4-Dihydroxy-2-naphthoate | cytosol | 4.1.3.36 | ERR2221243.contigs.RAST.CDS.1943 | -
DHNAOT4: 1,4-dihydroxy-2-naphthoate octaprenyltransferase | 1,4-Dihydroxy-2-naphthoate + proton + all-trans-Octaprenyl diphosphate => 2-Demethylmenaquinol 8 + Carbon dioxide + Diphosphate | cytosol | 2.5.1.74 | - | -
AMMQLT8: S-adenosylmethione:2-demthylmenaquinole methyltransferase (menaquinone 8) | 2-Demethylmenaquinol 8 + S-Adenosyl-L-methionine => S-Adenosyl-L-homocysteine + proton + Menaquinol 8 | cytosol | 2.1.1.163 | - | -